L-histidine degradation into L-glutamate in Sinomicrobium oceani

Class: Amino-acid degradation. Proteins placed by automatic annotation (unreviewed entries).

Sub-pathway: N-formimidoyl-L-glutamate from L-histidine
Step 1 of 3: histidine ammonia-lyase (EC 4.3.1.3). Genes: SAMN02927921_01736 (A0A1K1PEI3)
  L-histidine = trans-urocanate + NH4(+) [RHEA:21232]
Step 2 of 3: urocanate hydratase (EC 4.2.1.49). Genes: SAMN02927921_00071 (A0A1K1LM34)
  4-imidazolone-5-propanoate = trans-urocanate + H2O [RHEA:13101]
Step 3 of 3: imidazolonepropionase (EC 3.5.2.7). Genes: hutI (SAMN02927921_00831, A0A1K1MTP8)
  4-imidazolone-5-propanoate + H2O = N-formimidoyl-L-glutamate [RHEA:23660]
